3,4-dihydroxybenzoate biosynthesis in Actinomadura montaniterrae

Class: Aromatic compound metabolism. Proteins placed by automatic annotation (unreviewed entries).

Sub-pathway: 3,4-dihydroxybenzoate from 3-dehydroquinate
Step 2 of 2: 3-dehydroshikimate dehydratase (EC 4.2.1.118). Genes: F9B16_11015 (A0A6L3VZI9)
  3-dehydroshikimate = 3,4-dihydroxybenzoate + H2O [RHEA:24848]
